Type VI secretion system in Mixta gaviniae DSM 22758

Genome GCF_002953195.1 (Gammaproteobacteria); 18 of 25 orthologous groups present.

- TssA, Type VI secretion system cap component TssA/VasJ/EvfE, contains ImpA_N domain (COG3515): C2E15_RS03535 (WP_104956155.1, 337 aa)
- TssB, Type VI secretion system sheath component TssB/VipA/Hcp2 (COG3516): C2E15_RS03540 (WP_104959066.1, 175 aa)
- TssC, Type VI secretion system sheath component TssC/VipB (COG3517): C2E15_RS03545 (WP_104956156.1, 501 aa)
- TssD, Type VI secretion system tube protein TssD/Hcp (COG3157): C2E15_RS03570 (WP_104956160.1, 160 aa), C2E15_RS04365 (WP_104956286.1, 151 aa), C2E15_RS08360 (WP_104956958.1, 150 aa), C2E15_RS15535 (WP_104958167.1, 160 aa), C2E15_RS16230 (WP_104958285.1, 160 aa)
- TssE, Type VI secretion system baseplate component TssE (COG3518): C2E15_RS03605 (WP_104956166.1, 192 aa)
- TssF, Type VI secretion system baseplate component TssF/VasA (COG3519): C2E15_RS03610 (WP_104956167.1, 624 aa)
- TssG, Type VI secretion system baseplate component TssG (COG3520): C2E15_RS03615 (WP_104956168.1, 348 aa)
- TssI, Type VI secretion system spike component VgrG/TssI (COG3501): C2E15_RS03660 (WP_104956176.1, 901 aa)
- TssJ, Type VI secretion system outer membrane lipoprotein TssJ/VasD/EvfM/SciN (COG3521): C2E15_RS03510 (WP_104956150.1, 174 aa)
- TssK, Type VI secretion system baseplate component TssK/ImpJ/VasE (COG3522): C2E15_RS03515 (WP_104956151.1, 447 aa)
- TssL, Type VI secretion system membrane component TssL/VasF/DotU (COG3455): C2E15_RS03520 (WP_104956152.1, 412 aa), C2E15_RS09435 (WP_104957140.1, 407 aa)
- TssM, Type VI secretion system membrane component TssM/ImcF/VasK (COG3523): C2E15_RS03525 (WP_104956153.1, 1206 aa), C2E15_RS09430 (WP_104957139.1, 699 aa)
- Fha1, Type VI secretion system component, contains N-terminal FHA domain (COG3456): C2E15_RS03585 (WP_104956163.1, 689 aa), C2E15_RS09420 (WP_104957137.1, 395 aa)
- PAAR, Type VI secretion system tip component, contains N-terminal Pro-Ala-Ala-Arg (PAAR) domain (COG4104): C2E15_RS01190 (WP_104955786.1, 387 aa), C2E15_RS03645 (WP_104956173.1, 436 aa), C2E15_RS09275 (WP_167391853.1, 1403 aa)
- TagF, Type VI secretion system regulator TagF/ImpM/SciT (COG3913): C2E15_RS03530 (WP_104956154.1, 236 aa), C2E15_RS09425 (WP_104957138.1, 231 aa)
- TagJ, Type VI secretion system component TagJ/ImpE (COG4455): C2E15_RS03600 (WP_104956165.1, 276 aa)
- Tai4, Type VI secretion system amidase immunity protein Tai4 (COG6045): C2E15_RS03565 (WP_245912343.1, 142 aa)
- Tae4, Type VI secretion system amidase effector protein Tae4 (COG6044): C2E15_RS03560 (WP_104956159.1, 168 aa), C2E15_RS03575 (WP_281257537.1, 63 aa)
Not found in this genome: TssN (COG6047), TssO (COG6048), TagO (COG6040), Tsi6 (COG6042), Tsi6 (COG6043), TsiV (COG6046), VasL (COG6041)
